Organism: Shewanella oneidensis MR-1, genome GCF_000146165.2 (Gammaproteobacteria); 12 of 16 orthologous groups of one pathway present.

- RsmA, 16S rRNA A1518 and A1519 N6-dimethyltransferase RsmA/KsgA/DIM1 (COG0030; EC 2.1.1.182): SO_RS16995 (WP_011073442.1, 268 aa)
  adenosine(1518)/adenosine(1519) in 16S rRNA + 4 S-adenosyl-L-methionine = N(6)-dimethyladenosine(1518)/N(6)-dimethyladenosine(1519) in 16S rRNA + 4 S-adenosyl-L-homocysteine + 4 H(+)
- RsmB, 16S rRNA C967 or C1407 C5-methylase, RsmB/RsmF family (COG0144; EC 2.1.1.176): SO_RS00150 (WP_011070446.1, 428 aa), SO_RS07290 (WP_011071740.1, 458 aa), SO_RS10180 (WP_011072239.1, 404 aa), SO_RS12020 (WP_011072558.1, 474 aa)
  cytidine(967) in 16S rRNA + S-adenosyl-L-methionine = 5-methylcytidine(967) in 16S rRNA + S-adenosyl-L-homocysteine + H(+)
- RsmC, 16S rRNA G1207 or 23S rRNA G1835 methylase RsmC/RlmG (COG2813; EC 2.1.1.172;EC 2.1.1.174): SO_RS03895 (WP_011071121.1, 342 aa), SO_RS05075 (WP_011071341.1, 377 aa)
  guanosine(1207) in 16S rRNA + S-adenosyl-L-methionine = N(2)-methylguanosine(1207) in 16S rRNA + S-adenosyl-L-homocysteine + H(+); guanosine(1835) in 23S rRNA + S-adenosyl-L-methionine = N(2)-methylguanosine(1835) in 23S rRNA + S-adenosyl-L-homocysteine + H(+)
- RsmD, 16S rRNA G966 N2-methylase RsmD (COG0742; EC 2.1.1.171): SO_RS21310 (WP_011074185.1, 215 aa)
  guanosine(966) in 16S rRNA + S-adenosyl-L-methionine = N(2)-methylguanosine(966) in 16S rRNA + S-adenosyl-L-homocysteine + H(+)
- RsmE, 16S rRNA U1498 N3-methylase RsmE (COG1385; EC 2.1.1.193): SO_RS03910 (WP_011071124.1, 243 aa)
  uridine(1498) in 16S rRNA + S-adenosyl-L-methionine = N(3)-methyluridine(1498) in 16S rRNA + S-adenosyl-L-homocysteine + H(+)
- RsmG, 16S rRNA G527 N7-methylase RsmG (COG0357; EC 2.1.1.170): SO_RS22125 (WP_011074339.1, 206 aa)
  guanosine(527) in 16S rRNA + S-adenosyl-L-methionine = N(7)-methylguanosine(527) in 16S rRNA + S-adenosyl-L-homocysteine
- RmsH, 16S rRNA C1402 N4-methylase RsmH (COG0275; EC 2.1.1.199): SO_RS19600 (WP_011073908.1, 313 aa)
  cytidine(1402) in 16S rRNA + S-adenosyl-L-methionine = N(4)-methylcytidine(1402) in 16S rRNA + S-adenosyl-L-homocysteine + H(+)
- RsmI, 16S rRNA C1402 (ribose-2'-O) methylase RsmI (COG0313; EC 2.1.1.198): SO_RS01455 (WP_011070673.1, 281 aa)
  cytidine(1402) in 16S rRNA + S-adenosyl-L-methionine = 2'-O-methylcytidine(1402) in 16S rRNA + S-adenosyl-L-homocysteine + H(+)
- RimM, 16S rRNA maturation factor RimM (COG0806): SO_RS06305 (WP_011071567.1, 176 aa)
- RsuA, 16S rRNA U516 or 23S rRNA U2605 pseudouridylate synthase RsuA (COG1187; EC 5.4.99.19): SO_RS05025 (WP_011071331.1, 242 aa), SO_RS12125 (WP_164925722.1, 265 aa), SO_RS13620 (WP_011072841.1, 291 aa), SO_RS16755 (WP_011073403.1, 237 aa), SO_RS17900 (WP_011073606.1, 229 aa)
  uridine(516) in 16S rRNA = pseudouridine(516) in 16S rRNA
- YbeY, 16S rRNA maturation RNase YbeY (COG0319): SO_RS05445 (WP_011071410.1, 153 aa)
- RlmE, 16S rRNA U1369 methylase RlmE/FtsJ (COG0293): SO_RS05560 (WP_011071426.1, 209 aa)
Not found in this genome: IMP4 (COG2136), Nop10 (COG2260), Tsr3 (COG2042), GAR1 (COG3277)

Pathway or system: 16S rRNA modification.
